Organism: Daucus carota
Source: MapMan bin assignment (PLAZA 5.0)

Genes assigned to this bin (3):
- DCAR_026222
- DCAR_007484
- DCAR_018945

MapMan bin: Protein biosynthesis > translation elongation > eEF1 aminoacyl-tRNA binding factor activity > eEF1B eEF1A-GDP-recycling complex > component eEF1B-beta/-delta
Identifier: 17.5.1.2.1
Parent bin: Protein biosynthesis > translation elongation > eEF1 aminoacyl-tRNA binding factor activity > eEF1B eEF1A-GDP-recycling complex
